Organism: Orbilia oligospora ATCC 24927. Proteins placed by automatic annotation (unreviewed entries).

Sub-pathway: (S)-tetrahydrodipicolinate from L-aspartate
Step 2 of 4: aspartate-semialdehyde dehydrogenase (EC 1.2.1.11). Genes: AOL_s00079g68 (G1XCN3)
  L-aspartate 4-semialdehyde + phosphate + NADP(+) = 4-phospho-L-aspartate + NADPH + H(+) [RHEA:24284]

Pathway: L-lysine biosynthesis via DAP pathway (amino-acid biosynthesis) in Orbilia oligospora ATCC 24927.
